EMBL GEMs Moraxella caviae CCUG 355: Folate Metabolism
Organism: Moraxella caviae CCUG 355
10 reactions and 12 genes.
The model file names no subsystems; reactions are grouped by the subsystem or pathway that their identifiers have in BiGG, VMH, KEGG or MetaCyc, so a group may be only a fragment of its pathway.

1. Glycolaldehyde dehydrogenase, EC 1.2.1.21
   Glycolaldehyde + H2O + NAD+ => Glycolate + 2 H+ + NADH  (cytosol)
   Genes: WP_078276702.1 or WP_078277276.1

2. Dihydrofolate reductase
   7,8-Dihydrofolate + NADP+ <=> NADPH + Folate  (cytosol)
   Genes: WP_078276034.1

3. Folate reductase, EC 1.5.1.3
   NADPH + Folate => 7,8-Dihydrofolate + NADP+  (cytosol)
   Genes: WP_078276034.1

4. Aminomethyltransferase, EC 2.1.2.10
   5-Formyltetrahydrofolate + H+ => H2O + 5,10-Methenyltetrahydrofolate  (cytosol)
   Genes: WP_078276027.1

5. Methenyltetrahydrofolate cyclohydrolase, EC 3.5.4.9
   H2O + 5,10-Methenyltetrahydrofolate <=> 10-Formyltetrahydrofolate + H+  (cytosol)
   Genes: WP_078277242.1

6. Formyltetrahydrofolate deformylase, EC 3.5.1.10
   10-Formyltetrahydrofolate + H2O => Formate + H+ + 5,6,7,8-Tetrahydrofolate  (cytosol)
   Genes: WP_078275633.1

7. Glycine Cleavage System, EC 2.1.2.10
   Glycine + NAD+ + 5,6,7,8-Tetrahydrofolate => CO2 + 5,10-Methylenetetrahydrofolate + NADH + Ammonium  (cytosol)
   Genes: WP_078276536.1 and WP_078276538.1 and WP_078276541.1 and WP_078276775.1

8. Methylenetetrahydrofolate dehydrogenase (NADP), EC 1.5.1.5
   5,10-Methylenetetrahydrofolate + NADP+ <=> 5,10-Methenyltetrahydrofolate + NADPH  (cytosol)
   Genes: WP_078277242.1

9. Tetrahydrofolate aminomethyltransferase, EC 2.1.2.10
   H2O + 5,10-Methenyltetrahydrofolate => 5-Formyltetrahydrofolate + H+  (cytosol)
   Genes: WP_078276758.1

10. 5 10 methylenetetrahydrofolatereductase  NADPH, EC 1.5.1.20
   2 H+ + 5,10-Methylenetetrahydrofolate + NADPH => 5-Methyltetrahydrofolate + NADP+  (cytosol)
   Genes: WP_078277355.1

Genes: WP_078276034.1, WP_078276027.1, WP_078275633.1, WP_078276702.1, WP_078277276.1, WP_078276536.1, WP_078276538.1, WP_078276541.1, WP_078276775.1, WP_078277242.1, WP_078277355.1, WP_078276758.1